L-serine biosynthesis in Thermosinus thermophiluss DSM 23256

Class: Amino-acid biosynthesis. Proteins placed by automatic annotation (unreviewed entries).

Sub-pathway: L-serine from 3-phospho-D-glycerate
Step 1 of 3: phosphoglycerate dehydrogenase (EC 1.1.1.95); 2-oxoglutarate reductase (EC 1.1.1.399). Genes: SAMN05660235_00239 (A0A1G7HT04)
  (2R)-3-phosphoglycerate + NAD(+) = 3-phosphooxypyruvate + NADH + H(+) [RHEA:12641]
  (R)-2-hydroxyglutarate + NAD(+) = 2-oxoglutarate + NADH + H(+) [RHEA:49612]
